Pathway: Pantothenate and CoA biosynthesis - Ylistrum balloti (Ballot's saucer scallop)
KEGG pathway yba00770
Organism: Ylistrum balloti (Ballot's saucer scallop) (Eukaryotes > Animals > other Protostomes > Mollusks)
Projected from a reference pathway through KEGG orthologs, so not all of it need apply to this organism.
Only part of this genome's gene assignments is listed here.
Class: Metabolism > Metabolism of cofactors and vitamins

Coenzyme A biosynthesis, pantothenate => CoA (module M00120, complete in this genome):
1. Pantothenate => D-4'-Phosphopantothenate. ATP + Pantothenate <=> ADP + D-4'-Phosphopantothenate (R03018, EC 2.7.1.33). Catalysed by type II pantothenate kinase: 132563718.
2. D-4'-Phosphopantothenate => (R)-4'-Phosphopantothenoyl-L-cysteine. ATP + D-4'-Phosphopantothenate + L-Cysteine <=> AMP + Diphosphate + (R)-4'-Phosphopantothenoyl-L-cysteine (R04230, EC 6.3.2.51). Catalysed by phosphopantothenate---cysteine ligase (ATP): 132555648.
3. (R)-4'-Phosphopantothenoyl-L-cysteine => Pantetheine 4'-phosphate. (R)-4'-Phosphopantothenoyl-L-cysteine <=> Pantetheine 4'-phosphate + CO2 (R03269, EC 4.1.1.36). Catalysed by phosphopantothenoylcysteine decarboxylase: 132547522.
4. Pantetheine 4'-phosphate <=> Dephospho-CoA. ATP + Pantetheine 4'-phosphate <=> Diphosphate + Dephospho-CoA (R03035, EC 2.7.7.3). Catalysed by phosphopantetheine adenylyltransferase / dephospho-CoA kinase: 132558156.
5. Dephospho-CoA => CoA. ATP + Dephospho-CoA <=> ADP + CoA (R00130, EC 2.7.1.24). Catalysed by phosphopantetheine adenylyltransferase / dephospho-CoA kinase: 132558156.

Pyrimidine degradation, uracil => beta-alanine, thymine => 3-aminoisobutanoate (module M00046, complete in this genome):
1. Uracil <=> 5,6-Dihydrouracil. 5,6-Dihydrouracil + NADP+ <=> Uracil + NADPH + H+ (R00978, EC 1.3.1.2). Catalysed by dihydropyrimidine dehydrogenase (NADP+): 132545637.
2. 5,6-Dihydrouracil => 3-Ureidopropionate. 5,6-Dihydrouracil + H2O <=> 3-Ureidopropionate (R02269, EC 3.5.2.2). Catalysed by dihydropyrimidinase: 132552229.
3. 3-Ureidopropionate => beta-Alanine. 3-Ureidopropionate + H2O <=> beta-Alanine + CO2 + Ammonia (R00905, EC 3.5.1.6). Catalysed by beta-ureidopropionase: 132544930.
4. New starting compound: Thymine => (R)-5,6-Dihydrothymine. (R)-5,6-Dihydrothymine + NADP+ <=> Thymine + NADPH + H+ (R01415, EC 1.3.1.2). Catalysed by dihydropyrimidine dehydrogenase (NADP+): 132545637.
5. (R)-5,6-Dihydrothymine => (R)-3-Ureidoisobutyrate. (R)-5,6-Dihydrothymine + H2O <=> (R)-3-Ureidoisobutyrate (R03055, EC 3.5.2.2). Catalysed by dihydropyrimidinase: 132552229.
6. (R)-3-Ureidoisobutyrate => (R)-3-Amino-2-methylpropanoate. (R)-3-Ureidoisobutyrate + H2O <=> (R)-3-Amino-2-methylpropanoate + CO2 + Ammonia (R04666, EC 3.5.1.6). Catalysed by beta-ureidopropionase: 132544930.

Further reactions:
Spermine => 3-Aminopropanal. Spermine + Oxygen + H2O <=> Spermidine + 3-Aminopropanal + Hydrogen peroxide (R09076, EC 1.5.3.17). Catalysed by polyamine oxidase: 132548334.
3-Aminopropanal => beta-Alanine. 3-Aminopropanal + NAD+ + H2O <=> beta-Alanine + NADH + H+ (R00904, EC 1.2.1.3). Catalysed by aldehyde dehydrogenase (NAD+): 132545794.
CoA + Apo-[acyl-carrier protein] => Acyl-carrier protein + Adenosine 3',5'-bisphosphate. CoA + Apo-[acyl-carrier protein] <=> Adenosine 3',5'-bisphosphate + Acyl-carrier protein (R01625, EC 2.7.8.-). Catalysed by 4'-phosphopantetheinyl transferase: 132544733.
(S)-2-Acetolactate => (R)-2,3-Dihydroxy-3-methylbutanoate. (R)-2,3-Dihydroxy-3-methylbutanoate + NADP+ <=> (S)-2-Acetolactate + NADPH + H+ (R04439, EC 1.1.1.86). Catalysed by ketol-acid reductoisomerase: 132564253.
Pantetheine => Pantetheine 4'-phosphate. ATP + Pantetheine <=> ADP + Pantetheine 4'-phosphate (R02971, EC 2.7.1.33). Catalysed by type II pantothenate kinase: 132563718.
N-((R)-Pantothenoyl)-L-cysteine => (R)-4'-Phosphopantothenoyl-L-cysteine. ATP + N-((R)-Pantothenoyl)-L-cysteine <=> ADP + (R)-4'-Phosphopantothenoyl-L-cysteine (R04391, EC 2.7.1.33). Catalysed by type II pantothenate kinase: 132563718.

Modules complete in this genome:
Pyrimidine degradation, uracil => beta-alanine, thymine => 3-aminoisobutanoate (M00046)
Coenzyme A biosynthesis, pantothenate => CoA (M00120)
